Urate degradation in Azospirillum lipoferum

Class: Purine metabolism. Proteins placed by automatic annotation (unreviewed entries).

Sub-pathway: (S)-allantoin from urate
Step 3 of 3: 2-oxo-4-hydroxy-4-carboxy-5-ureidoimidazoline decarboxylase (EC 4.1.1.97). Genes: uraD (FZ942_18475, A0A5A9GK79)
  5-hydroxy-2-oxo-4-ureido-2,5-dihydro-1H-imidazole-5-carboxylate + H(+) = (S)-allantoin + CO2 [RHEA:26301]
